L-serine biosynthesis in Rhizobacter terrae

Class: Amino-acid biosynthesis. Proteins placed by automatic annotation (unreviewed entries).

Sub-pathway: L-serine from 3-phospho-D-glycerate
Step 1 of 3: phosphoglycerate dehydrogenase (EC 1.1.1.95); 2-oxoglutarate reductase (EC 1.1.1.399). Genes: DZC73_27580 (A0A3N7JK11)
  (2R)-3-phosphoglycerate + NAD(+) = 3-phosphooxypyruvate + NADH + H(+) [RHEA:12641]
  (R)-2-hydroxyglutarate + NAD(+) = 2-oxoglutarate + NADH + H(+) [RHEA:49612]
Step 2 of 3: phosphoserine transaminase (EC 2.6.1.52). Genes: serC (DZC73_27585, A0A3N7HHY9)
  O-phospho-L-serine + 2-oxoglutarate = 3-phosphooxypyruvate + L-glutamate [RHEA:14329]
  4-(phosphooxy)-L-threonine + 2-oxoglutarate = (R)-3-hydroxy-2-oxo-4-phosphooxybutanoate + L-glutamate [RHEA:16573]
Step 3 of 3: phosphoserine phosphatase (EC 3.1.3.3). Genes: serB (DZC73_15335, A0A3N7HN17)
  O-phospho-L-serine + H2O = L-serine + phosphate [RHEA:21208]
  O-phospho-D-serine + H2O = D-serine + phosphate [RHEA:24873]
